Biotin metabolism in Paenibacillus timonensis
Subsystem of 225915.5 (emmamglass/ProbioticsAndWomensHealth), a genome-scale metabolic model of Paenibacillus timonensis. It holds 5 reactions and 6 genes.
The model file names no subsystems; reactions are grouped by the subsystem or pathway that their identifiers have in BiGG, VMH, KEGG or MetaCyc, so a group may be only a fragment of its pathway.
Identifiers like gsu:GSU2628 are KEGG genes, often of other species, which seem to stand in for this genome's matching genes.

1. Pimelyl-[Acyl-Carrier Protein] Methyl Ester Hydrolase (rxn16573_c), EC 3.1.1.85
   O-[S-(6-methoxycarbonylhexanoyl)pantetheine-4'-phosphoryl]-L-serine(1-) residue + H2O <=> 7-Hydroxy-7-oxoheptanoyl-[acyl-carrier protein] + Methanol  (cytosol)
   Genes: gsu:GSU2628

2. S-Adenosyl-L-Methionine:Malonyl-Coa O-Methyltransferase (rxn16385_c), EC 2.1.1.197
   S-Adenosyl-L-methionine + Malonyl-CoA <=> Malonyl-CoA methyl ester + S-Adenosyl-homocysteine  (cytosol)
   Genes: alr:DS731_08155 or lpy:FIV34_03475 or aym:YM304_13540

3. Biotin:CoA ligase (AMP-forming) (rxn00792_c), EC 6.2.1.11, 6.3.4.10, 6.3.4.11
   BIOT + ATP => Biotinyl-5-AMP + PPi  (cytosol)
   Genes: plen:EIM92_14410

4. Biotinyl-5'-AMP:apo-[carboxylase] ligase (AMP-forming) (rxn06864_c), EC 6.3.4.10, 6.3.4.11, 6.3.4.15
   Apo-[carboxylase] + Biotinyl-5-AMP <=> AMP + 2 H+ + Holo-[carboxylase]  (cytosol)
   Genes: plen:EIM92_14410

5. 7,8-Diaminononanoate:carbon-dioxide cyclo-ligase (rxn27785_c), EC 6.3.3.3
   7-8-Diaminononanoate + ATP + CO2 => Dethiobiotin + ADP + Phosphate + 3 H+  (cytosol)
   Genes: sgl:SG1466